# Novobiocin biosynthesis - Acinetobacter lactucae
KEGG pathway alc00401
Organism: Acinetobacter lactucae (Prokaryotes > Bacteria > other Gammaproteobacteria > Acinetobacter)
Projected from a reference pathway through KEGG orthologs, so not all of it need apply to this organism.
Class: Metabolism > Biosynthesis of other secondary metabolites

Reactions
- L-Tyrosine <=> 3-(4-Hydroxyphenyl)pyruvate. L-Tyrosine + 2-Oxoglutarate <=> 3-(4-Hydroxyphenyl)pyruvate + L-Glutamate (R00734, EC 2.6.1.1, 2.6.1.57, 2.6.1.9). Catalysed by aspartate aminotransferase: OTEC02_04840; histidinol-phosphate aminotransferase: OTEC02_15600; aromatic-amino-acid transaminase: OTEC02_18405.
- Prephenate => 3-(4-Hydroxyphenyl)pyruvate. Prephenate + NAD+ <=> 3-(4-Hydroxyphenyl)pyruvate + CO2 + NADH + H+ (R01728, EC 1.3.1.12). Catalysed by cyclohexadieny/prephenate dehydrogenase / 3-phosphoshikimate 1-carboxyvinyltransferase: OTEC02_05905.
